L-cysteine biosynthesis in Actinomadura hallensis

Class: Amino-acid biosynthesis. Proteins placed by automatic annotation (unreviewed entries).

Sub-pathway: L-cysteine from L-homocysteine and L-serine
Step 1 of 2: cystathionine beta-synthase (EC 4.2.1.22). Genes: FHX41_1201 (A0A543IAI2)
  L-homocysteine + L-serine = L,L-cystathionine + H2O [RHEA:10112]
